Organism: Saccharum spontaneum
Source: MapMan bin assignment (PLAZA 5.0)

Genes assigned to this bin (34):
Sspon.04G0012810-3D, Sspon.04G0012810-2B, Sspon.02G0007560-2B, Sspon.03G0011420-2C, Sspon.07G0002260-1A, Sspon.05G0005450-1T, Sspon.05G0005450-3D, Sspon.04G0005490-4D, Sspon.04G0005490-3C, Sspon.03G0031040-2C, Sspon.07G0002260-3P, Sspon.03G0002690-1P, Sspon.02G0007560-3C, Sspon.02G0036250-1B, Sspon.04G0012810-1T, Sspon.01G0013980-2B, Sspon.03G0011420-1A, Sspon.04G0012810-1A, Sspon.07G0002260-1P, Sspon.01G0013980-1P, Sspon.07G0002260-2D, Sspon.02G0007560-1A, Sspon.03G0002690-4D, Sspon.04G0005490-1A, Sspon.03G0002690-1A,
Sspon.03G0041340-1C, Sspon.04G0005490-2B, Sspon.03G0002690-2P, Sspon.01G0013980-3C, Sspon.01G0013980-1A, Sspon.05G0005450-2B, Sspon.03G0002690-2B, Sspon.03G0002690-3C, Sspon.01G0013980-4D

MapMan bin: Multi-process regulation > Rop-GTPase regulatory system > RopGEF guanine nucleotide exchange factor activities > exchange factor (PRONE)
Identifier: 27.4.3.1
Parent bin: Multi-process regulation > Rop-GTPase regulatory system > RopGEF guanine nucleotide exchange factor activities
